Lanosterol biosynthesis in Aspergillus parasiticus

Class: Terpene metabolism. Proteins placed by automatic annotation (unreviewed entries).

Sub-pathway: lanosterol from farnesyl diphosphate
Step 1 of 3: squalene synthase (EC 2.5.1.21). Genes: BDV34DRAFT_202707 (A0A5N6DAZ8)
  2 (2E,6E)-farnesyl diphosphate + NADH + H(+) = squalene + 2 diphosphate + NAD(+) [RHEA:32299]
  2 (2E,6E)-farnesyl diphosphate + NADPH + H(+) = squalene + 2 diphosphate + NADP(+) [RHEA:32295]
Step 2 of 3: squalene monooxygenase (EC 1.14.14.17). Genes: BDV34DRAFT_206245 (A0A5N6D457)
  squalene + reduced [NADPH--hemoprotein reductase] + O2 = (S)-2,3-epoxysqualene + oxidized [NADPH--hemoprotein reductase] + H2O + H(+) [RHEA:25282]
